One subsystem of 2041036.3 (emmamglass/ProbioticsAndWomensHealth), a genome-scale metabolic model of Corynebacterium gottingense: 3 reactions and 3 genes.
The model file names no subsystems; reactions are grouped by the subsystem or pathway that their identifiers have in BiGG, VMH, KEGG or MetaCyc, so a group may be only a fragment of its pathway.
The model names genes by KEGG entries, such as bacc:BRDCF_p905. These are probably homologs, not this organism's own genes.

1. Udp-2,3-Bis(3-Hydroxytetradecanoyl)Glucosamine:2,3-Bis-(3-Hydroxytetradecanoyl)-Alpha-D-Glucosaminyl-1-Phosphate 2,3-Bis(3-Hydroxytetradecanoyl)-Glucosaminyltransferase, EC 2.4.1.182
   UDP-2,3-bis(3-hydroxytetradecanoyl)glucosamine + Lipid X ⇌ Lipid A disaccharide + UDP  (cytosol)
   Genes: bacc:BRDCF_p905

2. Lipid-A 4'-Kinase, EC 2.7.1.130
   Lipid A disaccharide + ATP ⇌ Lipid IV(A) + ADP + H+  (cytosol)
   Genes: net:Neut_2110

3. LAUROYLACYLTRAN-RXN, EC 2.3.1.-, 2.3.1.241
   kdo2-lipid iva + Dodecanoyl-ACP ⇌ Lauroyl-KDO2-lipid IV(A) + ACP  (cytosol)
   Genes: glo:Glov_2207

Subsystem: Lipopolysaccharide biosynthesis